pentose phosphate pathway (oxidative branch) I

Organism: Corchorus capsularis
Source: CcapsularisCyc enzyme list, placed on PMN pathways by enzyme name (computationally predicted pathway/genome database)

Identifier: OXIDATIVEPENT-PWY
Pathway class: Pentose Phosphate Pathways
Part of: pentose phosphate pathway
Linked pathways: D-ribulose 5-phosphate -> pentose phosphate pathway (non-oxidative branch); D-gluconate 6-phosphate -> Entner-Doudoroff shunt
Evidence in the reference record: experimental

Summary (from the reference record of this pathway):
General Information: The pentose phosphate pathway is an alternative way of oxidizing glucose. This oxidation is coupled with NADPH synthesis. The pathway has two primary reaction sequences: the pentose phosphate pathway (oxidative branch) I and the pentose phosphate pathway (non-oxidative branch). In the former (the branch represented here), β-D-glucose 6-phosphate is oxidized to D-ribulose 5-phosphate; this step is the source of reducing equivalents for biosynthesis reactions in the shape of NADPH. The subsequent non-oxidative portion represents a series of transaldolase and transketolase reactions, in which D-ribulose 5-phosphate is converted into β-D-fructofuranose 6-phosphate and D-glyceraldehyde 3-phosphate. As a result this pathway is a source of reducing power and is also important for the conversion of hexoses to pentoses. This pathway is usually understood to be cytosolic. However, it was shown in spinach that the complete set of pentose phosphate pathway enzymes could be found in the chloroplasts of leaf cells, whereas only enzymes covering the first two steps of the pathway could be found in the cytosol [PMID 12228497].

Reaction steps:
1. D-glucopyranose 6-phosphate + NADP+ => 6-phospho D-glucono-1,5-lactone + NADPH + H+ (EC 1.1.1.49; GLU6PDEHYDROG-RXN)
   enzyme: NADP+-dependent glucose-6-phosphate dehydrogenase, encoded by CCACVL1_17217, CCACVL1_25570, CCACVL1_30827, CCACVL1_09724
2. 6-phospho D-glucono-1,5-lactone + H2O => H+ + D-gluconate 6-phosphate (EC 3.1.1.31; 6PGLUCONOLACT-RXN)
   enzyme: 6-phosphogluconolactonase, encoded by CCACVL1_17553, CCACVL1_06465, CCACVL1_05606
3. D-gluconate 6-phosphate + NADP+ => D-ribulose 5-phosphate + CO2 + NADPH (EC 1.1.1.44; RXN-9952)
   enzyme: 6-phosphogluconate dehydrogenase, decarboxylating, encoded by CCACVL1_13509, CCACVL1_29132, CCACVL1_06395

Genes (10): CCACVL1_17217, CCACVL1_25570, CCACVL1_30827, CCACVL1_09724, CCACVL1_17553, CCACVL1_06465, CCACVL1_05606, CCACVL1_13509, CCACVL1_29132, CCACVL1_06395
